Pathway: Carbon fixation in photosynthetic organisms - Campylobacter pinnipediorum
KEGG pathway cpin00710
Organism: Campylobacter pinnipediorum (Prokaryotes > Bacteria > Campylobacterota > Campylobacter)
The steps and any description are KEGG's general ones. This genome's genes are matched to them by orthology.
Class: Metabolism > Energy metabolism

Reductive pentose phosphate cycle (Calvin cycle) (module M00165, partly present)
1. CO2 + D-Ribulose 1,5-bisphosphate => 3-Phospho-D-glycerate. Reaction R00024. No gene is listed for this step.
2. 3-Phospho-D-glycerate => 3-Phospho-D-glyceroyl phosphate. ATP + 3-Phospho-D-glycerate <=> ADP + 3-Phospho-D-glyceroyl phosphate (R01512, EC 2.7.2.3). Catalysed by phosphoglycerate kinase: pgk (CPIN18020_0695).
3. 3-Phospho-D-glyceroyl phosphate => D-Glyceraldehyde 3-phosphate. D-Glyceraldehyde 3-phosphate + Orthophosphate + NAD+ <=> 3-Phospho-D-glyceroyl phosphate + NADH + H+ (R01061, EC 1.2.1.12). Catalysed by glyceraldehyde 3-phosphate dehydrogenase (phosphorylating): gapA (CPIN18020_0694).
4. D-Glyceraldehyde 3-phosphate <=> Glycerone phosphate (R01015, EC 5.3.1.1). Catalysed by triosephosphate isomerase (TIM): tpiA (CPIN18020_0696).
5. D-Glyceraldehyde 3-phosphate + Glycerone phosphate => D-Fructose 1,6-bisphosphate. D-Fructose 1,6-bisphosphate <=> Glycerone phosphate + D-Glyceraldehyde 3-phosphate (R01068, EC 4.1.2.13). Catalysed by fructose-bisphosphate aldolase, class II: fbaA (CPIN18020_1101).
6. D-Fructose 1,6-bisphosphate => D-Fructose 6-phosphate. D-Fructose 1,6-bisphosphate + H2O <=> D-Fructose 6-phosphate + Orthophosphate (R00762, EC 3.1.3.11). Catalysed by fructose-1,6-bisphosphatase I: fbp (CPIN18020_1248).
7. D-Fructose 6-phosphate + D-Glyceraldehyde 3-phosphate <=> D-Erythrose 4-phosphate + D-Xylulose 5-phosphate (R01067, EC 2.2.1.1). Catalysed by transketolase: tkt (CPIN18020_1459).
8. D-Erythrose 4-phosphate + Glycerone phosphate => Sedoheptulose 1,7-bisphosphate. Sedoheptulose 1,7-bisphosphate <=> Glycerone phosphate + D-Erythrose 4-phosphate (R01829, EC 4.1.2.13). Catalysed by fructose-bisphosphate aldolase, class II: fbaA.
9. From the product of step 7: D-Erythrose 4-phosphate + D-Fructose 6-phosphate => Sedoheptulose 7-phosphate + D-Glyceraldehyde 3-phosphate. Sedoheptulose 7-phosphate + D-Glyceraldehyde 3-phosphate <=> D-Erythrose 4-phosphate + D-Fructose 6-phosphate (R08575, EC 2.2.1.2). Catalysed by transaldolase: tal (CPIN18020_1481).
10. From the product of step 8: Sedoheptulose 1,7-bisphosphate => Sedoheptulose 7-phosphate. Reaction R01845. No gene is listed for this step.
11. Sedoheptulose 7-phosphate + D-Glyceraldehyde 3-phosphate <=> D-Ribose 5-phosphate + D-Xylulose 5-phosphate (R01641, EC 2.2.1.1). Catalysed by transketolase: tkt.
12. D-Ribose 5-phosphate <=> D-Ribulose 5-phosphate (R01056, EC 5.3.1.6). Catalysed by ribose 5-phosphate isomerase B: rpiB (CPIN18020_1293).
13. From the product of step 11: D-Xylulose 5-phosphate => D-Ribulose 5-phosphate. D-Ribulose 5-phosphate <=> D-Xylulose 5-phosphate (R01529, EC 5.1.3.1). Catalysed by ribulose-phosphate 3-epimerase: rpe (CPIN18020_1429).
14. D-Ribulose 5-phosphate => D-Ribulose 1,5-bisphosphate. Reaction R01523. No gene is listed for this step.

Further reactions
  Oxaloacetate => (S)-Malate. (S)-Malate + NAD+ <=> Oxaloacetate + NADH + H+ (R00342, EC 1.1.1.37). Catalysed by malate dehydrogenase: mdh (CPIN18020_0803).
  Oxaloacetate => Phosphoenolpyruvate. ATP + Oxaloacetate <=> ADP + Phosphoenolpyruvate + CO2 (R00341, EC 4.1.1.49). Catalysed by phosphoenolpyruvate carboxykinase (ATP): pckA (CPIN18020_1007).
  (S)-Malate <=> Pyruvate + CO2. (S)-Malate + NADP+ <=> Pyruvate + CO2 + NADPH + H+ (R00216, EC 1.1.1.40). Catalysed by malate dehydrogenase (oxaloacetate-decarboxylating)(NADP+): mez (CPIN18020_0503).
